Organism: Phainopepla nitens. Proteins placed by automatic annotation (unreviewed entries).

Member: phosphoenolpyruvate carboxykinase (GTP) (EC 4.1.1.32). Genes: Pck1 (PHANIT_R04777, A0A7L1U5B1)
  oxaloacetate + GTP = phosphoenolpyruvate + GDP + CO2 [RHEA:10388]
  L-seryl-[protein] + GTP = O-phospho-L-seryl-[protein] + GDP + H(+) [RHEA:64020]
Member: fructose-bisphosphatase (EC 3.1.3.11). Genes: Fbp1 (PHANIT_R09573, A0A7L1UCW0), Fbp2 (PHANIT_R09574, A0A7L1UE29)
  beta-D-fructose 1,6-bisphosphate + H2O = beta-D-fructose 6-phosphate + phosphate [RHEA:11064]
Member: glucose-6-phosphatase (EC 3.1.3.9). Genes: G6pc2 (PHANIT_R04369, A0A7L1TTF7), G6pc (PHANIT_R06266, A0A7L1TZQ7)
  D-glucose 6-phosphate + H2O = D-glucose + phosphate [RHEA:16689]
Member: triose-phosphate isomerase (EC 5.3.1.1); methylglyoxal synthase (EC 4.2.3.3). Genes: Tpi1 (PHANIT_R13574, A0A7L1TPK6)
  D-glyceraldehyde 3-phosphate = dihydroxyacetone phosphate [RHEA:18585]
  dihydroxyacetone phosphate = methylglyoxal + phosphate [RHEA:17937]

Pathway: gluconeogenesis (carbohydrate biosynthesis) in Phainopepla nitens.
